Purine nucleoside salvage in Papio anubis

Class: Purine metabolism. Proteins placed by automatic annotation (unreviewed entries).

Member: purine-nucleoside phosphorylase (EC 2.4.2.1). Genes: ENSPANG00000020785.4 (A0A096NNL8)
  guanosine + phosphate = alpha-D-ribose 1-phosphate + guanine [RHEA:13233]
  inosine + phosphate = alpha-D-ribose 1-phosphate + hypoxanthine [RHEA:27646]
  2'-deoxyguanosine + phosphate = 2-deoxy-alpha-D-ribose 1-phosphate + guanine [RHEA:27738]
  2'-deoxyinosine + phosphate = 2-deoxy-alpha-D-ribose 1-phosphate + hypoxanthine [RHEA:27750]
